Isopentenyl diphosphate biosynthesis via mevalonate pathway in Borrelia duttonii Ly

Class: Isoprenoid biosynthesis. Proteins placed by automatic annotation (unreviewed entries).

Other members. Genes: mvaK (BDU_691, B5RMN4)
